# Bacterial chemotaxis - Methanosarcina hadiensis
KEGG pathway mhab02030
Organism: Methanosarcina hadiensis (Prokaryotes > Archaea > Methanobacteriota > Methanosarcina)
The steps and any description are KEGG's general ones. This genome's genes are matched to them by orthology.
Only part of this genome's gene assignments is listed here.
Class: Cellular Processes > Cell motility

## Genes
- RSJ42_10675: chemotaxis protein CheD [K03411; EC 3.5.1.44]
